A KEGG organism pathway
Organism: Pseudomonas nitroreducens (Prokaryotes > Bacteria > other Gammaproteobacteria > Pseudomonas)
The steps and any description are KEGG's general ones. This genome's genes are matched to them by orthology.

Interactions and regulation (reference wiring, genes placed by orthology):
- The complex of G5B91_02455 [chpC] + G5B91_02430 [pilI]/G5B91_33540 [pilI] + G5B91_02435 [pilJ]/G5B91_33535 [pilJ] + G5B91_02445 [chpA] activates G5B91_02425 [pilH]/G5B91_34175 [pilH] and G5B91_02420 [pilG]/G5B91_33300 [pilG]/G5B91_33545 [pilG] by phosphorylation.
- G5B91_02420 [pilG]/G5B91_33300 [pilG]/G5B91_33545 [pilG] activates G5B91_10585 [adenylate cyclase].
- G5B91_10585 [adenylate cyclase] is linked to crp/G5B91_31135 [crp]/G5B91_33965 [crp] via 3',5'-Cyclic AMP.
- crp/G5B91_31135 [crp]/G5B91_33965 [crp] represses expression of G5B91_23135 [flrA].
- G5B91_02425 [pilH]/G5B91_34175 [pilH] inhibits G5B91_10585 [adenylate cyclase].
- G5B91_21310 [sagS] activates G5B91_23005 [hptB] by phosphorylation.
- G5B91_23005 [hptB] activates G5B91_23010 [hsbR] by phosphorylation.
- G5B91_23010 [hsbR] inhibits G5B91_23015 [hsbA] by phosphorylation.
- G5B91_23015 [hsbA] inhibits flgM.
- flgM inhibits G5B91_01505 [fliA]/G5B91_22925 [fliA].
- G5B91_11270 [two-component system, sensor histidine kinase] activates G5B91_23005 [hptB] by phosphorylation.
- G5B91_03725 [two-component system, sensor histidine kinase]/G5B91_17085 [two-component system, sensor histidine kinase] activates G5B91_23005 [hptB] by phosphorylation.
- G5B91_04070 [ladS] activates G5B91_23705 [barA].
- G5B91_23705 [barA] activates uvrY by phosphorylation.
- csrA represses expression of tagF group (tagF, tssM, tssK, tssA, tssB, tssC, tssG, tssH, G5B91_04665 [hcp]) and G5B91_00525 [algA]/G5B91_26215 [algA].
- csrA indirectly inhibits G5B91_26865 [sadC].
- The complex of G5B91_08975 [wspA] + G5B91_08980 [wspB]/G5B91_08990 [wspD] + G5B91_08995 [wspE] activates G5B91_09005 [wspR] and G5B91_09000 [wspF] by phosphorylation.
- G5B91_09000 [wspF] inhibits G5B91_08975 [wspA].
- G5B91_29025 [retS] inhibits G5B91_23705 [barA].
- 3',5'-Cyclic diGMP activates G5B91_26170 [alg44] and G5B91_29510 [fimX].
- 3',5'-Cyclic diGMP inhibits G5B91_23135 [flrA].
- 3',5'-Cyclic diGMP is linked to G5B91_24650 [fimW]/G5B91_29505 [fimW]/G5B91_32300 [fimW] (relation type not given).
- G5B91_23135 [flrA] represses expression of G5B91_00525 [algA]/G5B91_26215 [algA].

Genes:
- G5B91_02435: chemotaxis protein [K02660]
- G5B91_33535: methyl-accepting chemotaxis protein [K02660]
- G5B91_02430: chemotaxis protein CheW [K02659]
- G5B91_33540: hypothetical protein [K02659]
- G5B91_02445: response regulator [K06596]
- G5B91_02455: chemotaxis protein CheW [K06598]
- G5B91_02425: response regulator [K02658]
- G5B91_34175: response regulator [K02658]
- G5B91_02420: response regulator [K02657]
- G5B91_33300: response regulator [K02657]
- G5B91_33545: response regulator [K02657]
- G5B91_10585: adenylate cyclase [K01768; EC 4.6.1.1]
- cpdA (G5B91_29570): 3',5'-cyclic-AMP phosphodiesterase [K03651; EC 3.1.4.53]
- crp (G5B91_03255): cAMP-activated global transcriptional regulator CRP [K10914]
- G5B91_31135: Crp/Fnr family transcriptional regulator [K10914]
- G5B91_33965: cyclic nucleotide-binding domain-containing protein [K10914]
- G5B91_23135: sigma-54-dependent Fis family transcriptional regulator [K10941]
- G5B91_03120: anthranilate synthase component I [K01657; EC 4.1.3.27]
- G5B91_03240: aminodeoxychorismate/anthranilate synthase component II [K01658; EC 4.1.3.27]
- G5B91_23705: response regulator [K07678; EC 2.7.13.3]
- G5B91_04070: response regulator [K20971]
- G5B91_29025: response regulator [K20972]
- uvrY (G5B91_17795): UvrY/SirA/GacA family response regulator transcription factor [K07689]
- csrA (G5B91_23310): carbon storage regulator CsrA [K03563]
- csrA (G5B91_25755): carbon storage regulator CsrA [K03563]
- csrA (G5B91_33380): carbon storage regulator CsrA [K03563]
- G5B91_21310: response regulator [K20973; EC 2.7.13.3]
- G5B91_11270: response regulator [K20974; EC 2.7.13.3]
- G5B91_03725: hybrid sensor histidine kinase/response regulator [K20975; EC 2.7.13.3]
- G5B91_17085: PAS domain-containing protein [K20975; EC 2.7.13.3]
- G5B91_23005: Hpt domain-containing protein [K20976]
- G5B91_23010: SpoIIE family protein phosphatase [K20977]
- G5B91_23015: STAS domain-containing protein [K20978]
- flgM (G5B91_01470): flagellar biosynthesis anti-sigma factor FlgM [K02398]
- flgM (G5B91_10145): flagellar biosynthesis anti-sigma factor FlgM [K02398]
- G5B91_01505: FliA/WhiG family RNA polymerase sigma factor [K02405]
- G5B91_22925: RNA polymerase sigma factor FliA [K02405]
- tagF (G5B91_04580): type VI secretion system-associated protein TagF [K11890]
- tssM (G5B91_04585): type VI secretion system membrane subunit TssM [K11891]
- tssK (G5B91_04595): type VI secretion system baseplate subunit TssK [K11893]
- tssA (G5B91_04680): type VI secretion system protein TssA [K11902]
- tssB (G5B91_04675): type VI secretion system contractile sheath small subunit [K11901]
- tssC (G5B91_04670): type VI secretion system contractile sheath large subunit [K11900]
- G5B91_04665: type VI secretion system tube protein Hcp [K11903]
- tssG (G5B91_04645): type VI secretion system baseplate subunit TssG [K11895]
- tssH (G5B91_04640): type VI secretion system ATPase TssH [K11907]
- G5B91_08975: methyl-accepting chemotaxis protein [K13487]
- G5B91_08995: hybrid sensor histidine kinase/response regulator [K13490]
- G5B91_08980: purine-binding chemotaxis protein CheW [K13488]
- G5B91_08990: purine-binding chemotaxis protein CheW [K13489]
- G5B91_09000: chemotaxis response regulator protein-glutamate methylesterase [K13491; EC 3.1.1.61]
- G5B91_09005: PleD family two-component system response regulator [K11444; EC 2.7.7.65]
- G5B91_26865: GGDEF domain-containing protein [K21019; EC 2.7.7.65]
- G5B91_00715: GGDEF domain-containing protein [K21020; EC 2.7.7.65]
- G5B91_22800: GGDEF domain-containing protein [K21022; EC 2.7.7.65]
- G5B91_14410: EAL domain-containing protein [K21023; EC 2.7.7.65]
- G5B91_27045: EAL domain-containing protein [K21024; EC 3.1.4.52]
- G5B91_00525: mannose-1-phosphate guanylyltransferase/mannose-6-phosphate isomerase [K16011; EC 2.7.7.13, 5.3.1.8]
- G5B91_26215: mannose-1-phosphate guanylyltransferase/mannose-6-phosphate isomerase [K16011; EC 2.7.7.13, 5.3.1.8]
- G5B91_26170: HlyD family efflux transporter periplasmic adaptor subunit [K19291; EC 2.4.1.33]
- G5B91_29510: EAL domain-containing protein [K21025]
- G5B91_24650: PilZ domain-containing protein [K23127]
- G5B91_29505: molecular chaperone [K23127]
- G5B91_32300: hypothetical protein [K23127]

Name of this pathway: Biofilm formation - Pseudomonas aeruginosa - Pseudomonas nitroreducens
KEGG pathway pnt02025
Class: Cellular Processes > Cellular community - prokaryotes

Surface colonization and subsequent biofilm formation and development provide numerous advantages to microorganisms. The main key actors relevant in the regulation of biofilm formation by Pseudomonas aeruginosa include cAMP/Vfr signaling, quorum sensing (QS) systems, Gac/Rsm pathway, and c-di-GMP signaling. cAMP/Vfr signaling regulates the transcription of hundreds of genes encoding diverse virulence factors, including the type 2 secretion system and type 3 secretion system and their associated toxins, type IV pili, and flagella. It is demonstrated that the accumulation of cAMP inhibits the attachment phase of biofilm formation. The QS systems are arranged hierarchically with the las system positively regulating both the rhl and PQS systems. These three QS systems are involved in the regulation of virulence factor production, biofilm maturation, and motility phenotypes. GacS/GacA two-component system is promoting the expression of two small regulatory RNAs, RsmY and RsmZ, which sequester the translational repressor RsmA. Titration of RsmA induces the production of sessile and biofilm determinants, whereas free RsmA leads to a planktonic and more virulent lifestyle. c-di-GMP is a ubiquitous bacterial second messenger. Synthesis and degradation of c-di-GMP is facilitated by diguanylate cyclases (DGC) and phosphodiesterases (PDE). High intracellular levels of c-di-GMP evoke the processes leading to the production of biofilm matrix, while a decrease in its level causes an increase in cell motility and transition into the planktonic forms of growth.
